PpGpp biosynthesis in Paenibacillus validus

Class: Purine metabolism. Proteins placed by automatic annotation (unreviewed entries).

Sub-pathway: ppGpp from GTP
Step 1 of 2: GTP diphosphokinase (EC 2.7.6.5). Genes: GNP93_00630 (A0A7X2Z6F1)
  GTP + ATP = guanosine 3'-diphosphate 5'-triphosphate + AMP [RHEA:22088]

Not placed at a step:
Other members. Genes: GNP93_11960 (A0A7X2ZAK1)
